Organism: Micromonospora carbonacea. Proteins placed by automatic annotation (unreviewed entries).

Other members. Genes: GA0070563_102128 (A0A1C4VA04)

Pathway: 1,4-dihydroxy-2-naphthoate biosynthesis (quinol/quinone metabolism) in Micromonospora carbonacea.
